Aminoacyl-tRNA biosynthesis - Microcaldota archaeon
KEGG pathway marv00970
Organism: Microcaldota archaeon (Prokaryotes > Archaea > Microcaldota > unclassified Microcaldota)
Derived from the reference map by orthology, which does not show that the pathway is active here.
Only part of this genome's gene assignments is listed here.
Class: Genetic Information Processing > Translation

[Reactions]
L-Tyrosine => L-Tyrosyl-tRNA(Tyr). ATP + L-Tyrosine + tRNA(Tyr) <=> AMP + Diphosphate + L-Tyrosyl-tRNA(Tyr) (R02918, EC 6.1.1.1). Catalysed by tyrosyl-tRNA synthetase: ARM1_0532.
L-Alanine => L-Alanyl-tRNA. ATP + L-Alanine + tRNA(Ala) <=> AMP + Diphosphate + L-Alanyl-tRNA (R03038, EC 6.1.1.7). Catalysed by alanyl-tRNA synthetase: ARM1_0758.
L-Arginine => L-Arginyl-tRNA(Arg). ATP + L-Arginine + tRNA(Arg) <=> AMP + Diphosphate + L-Arginyl-tRNA(Arg) (R03646, EC 6.1.1.19). Catalysed by arginyl-tRNA synthetase: ARM1_0246.
L-Asparagine => L-Asparaginyl-tRNA(Asn). ATP + L-Asparagine + tRNA(Asn) <=> AMP + Diphosphate + L-Asparaginyl-tRNA(Asn) (R03648, EC 6.1.1.22). Catalysed by asparaginyl-tRNA synthetase: ARM1_0707.
L-Asparaginyl-tRNA(Asn) => L-Aspartyl-tRNA(Asn). L-Asparaginyl-tRNA(Asn) + L-Glutamate + Orthophosphate + ADP <=> L-Aspartyl-tRNA(Asn) + L-Glutamine + ATP + H2O (R04212, EC 6.3.5.6). Catalysed by aspartyl-tRNA(Asn)/glutamyl-tRNA(Gln) amidotransferase subunit A: ARM1_0023; aspartyl-tRNA(Asn)/glutamyl-tRNA(Gln) amidotransferase subunit B: ARM1_0024; aspartyl-tRNA(Asn)/glutamyl-tRNA(Gln) amidotransferase subunit C: ARM1_0022.
L-Cysteine => L-Cysteinyl-tRNA(Cys). ATP + L-Cysteine + tRNA(Cys) <=> AMP + Diphosphate + L-Cysteinyl-tRNA(Cys) (R03650, EC 6.1.1.16). Catalysed by cysteinyl-tRNA synthetase: ARM1_0473.
Glutaminyl-tRNA => L-Glutamyl-tRNA(Gln). Glutaminyl-tRNA + L-Glutamate + Orthophosphate + ADP <=> L-Glutamyl-tRNA(Gln) + L-Glutamine + ATP + H2O (R03905, EC 6.3.5.7). Catalysed by aspartyl-tRNA(Asn)/glutamyl-tRNA(Gln) amidotransferase subunit A: ARM1_0023; aspartyl-tRNA(Asn)/glutamyl-tRNA(Gln) amidotransferase subunit B: ARM1_0024; aspartyl-tRNA(Asn)/glutamyl-tRNA(Gln) amidotransferase subunit C: ARM1_0022; glutamyl-tRNA(Gln) amidotransferase subunit E: ARM1_0381.
Glycine => Glycyl-tRNA(Gly). ATP + Glycine + tRNA(Gly) <=> AMP + Diphosphate + Glycyl-tRNA(Gly) (R03654, EC 6.1.1.14). Catalysed by glycyl-tRNA synthetase: ARM1_0536.
L-Histidine => L-Histidyl-tRNA(His). ATP + L-Histidine + tRNA(His) <=> AMP + Diphosphate + L-Histidyl-tRNA(His) (R03655, EC 6.1.1.21). Catalysed by histidyl-tRNA synthetase: ARM1_0121.
L-Isoleucine => L-Isoleucyl-tRNA(Ile). ATP + L-Isoleucine + tRNA(Ile) <=> AMP + Diphosphate + L-Isoleucyl-tRNA(Ile) (R03656, EC 6.1.1.5). Catalysed by isoleucyl-tRNA synthetase: ARM1_0730.
L-Leucine => L-Leucyl-tRNA. ATP + L-Leucine + tRNA(Leu) <=> AMP + Diphosphate + L-Leucyl-tRNA (R03657, EC 6.1.1.4). Catalysed by leucyl-tRNA synthetase: ARM1_0068.
L-Lysine => L-Lysyl-tRNA. ATP + L-Lysine + tRNA(Lys) <=> AMP + Diphosphate + L-Lysyl-tRNA (R03658, EC 6.1.1.6). Catalysed by lysyl-tRNA synthetase, class II: ARM1_0759.
L-Methionine => L-Methionyl-tRNA. ATP + L-Methionine + tRNA(Met) <=> AMP + Diphosphate + L-Methionyl-tRNA (R03659, EC 6.1.1.10). Catalysed by methionyl-tRNA synthetase: ARM1_0392.
L-Phenylalanine => L-Phenylalanyl-tRNA(Phe). ATP + L-Phenylalanine + tRNA(Phe) <=> AMP + Diphosphate + L-Phenylalanyl-tRNA(Phe) (R03660, EC 6.1.1.20). Catalysed by phenylalanyl-tRNA synthetase alpha chain: ARM1_0418; phenylalanyl-tRNA synthetase beta chain: ARM1_0417.
L-Proline => L-Prolyl-tRNA(Pro). ATP + L-Proline + tRNA(Pro) <=> AMP + Diphosphate + L-Prolyl-tRNA(Pro) (R03661, EC 6.1.1.15). Catalysed by prolyl-tRNA synthetase: ARM1_0798.
L-Serine => L-Seryl-tRNA(Ser). ATP + L-Serine + tRNA(Ser) <=> AMP + Diphosphate + L-Seryl-tRNA(Ser) (R03662, EC 6.1.1.11). Catalysed by seryl-tRNA synthetase: ARM1_0667.
L-Threonine => L-Threonyl-tRNA(Thr). ATP + L-Threonine + tRNA(Thr) <=> AMP + Diphosphate + L-Threonyl-tRNA(Thr) (R03663, EC 6.1.1.3). Catalysed by threonyl-tRNA synthetase: ARM1_0474.
L-Tryptophan => L-Tryptophanyl-tRNA(Trp). ATP + L-Tryptophan + tRNA(Trp) <=> AMP + Diphosphate + L-Tryptophanyl-tRNA(Trp) (R03664, EC 6.1.1.2). Catalysed by tryptophanyl-tRNA synthetase: ARM1_0148.
L-Valine => L-Valyl-tRNA(Val). ATP + L-Valine + tRNA(Val) <=> AMP + Diphosphate + L-Valyl-tRNA(Val) (R03665, EC 6.1.1.9). Catalysed by valyl-tRNA synthetase: ARM1_0157.
L-Aspartate => L-Aspartyl-tRNA(Asp). tRNA(Asp) + L-Aspartate + ATP <=> L-Aspartyl-tRNA(Asp) + Diphosphate + AMP (R05577, EC 6.1.1.12). Catalysed by aspartyl-tRNA synthetase: ARM1_0119.
L-Glutamate => L-Glutamyl-tRNA(Glu). tRNA(Glu) + L-Glutamate + ATP <=> L-Glutamyl-tRNA(Glu) + Diphosphate + AMP (R05578, EC 6.1.1.17). Catalysed by glutamyl-tRNA synthetase: ARM1_0172.
L-Serine => L-Seryl-tRNA(Sec). ATP + L-Serine + tRNA(Sec) <=> AMP + Diphosphate + L-Seryl-tRNA(Sec) (R08218, EC 6.1.1.11). Catalysed by seryl-tRNA synthetase: ARM1_0667.

[Other genes on the map]
ARM1_t0003: tRNA Asn [K14220]
ARM1_t0008: tRNA Asp [K14221]
ARM1_t0011: tRNA Gln [K14223]
ARM1_t0036: tRNA Pro [K14232]
ARM1_t0020: tRNA Trp [K14235]
ARM1_t0009: tRNA Tyr [K14236]
